RNA processing > RNA modification > mRNA methylation > adenosine N6-methylation > E3 ubiquitin ligase (HAKAI)
Carica papaya, MapMan bin assignment (PLAZA 5.0)

Identifier: 16.5.8.1.2
Parent bin: RNA processing > RNA modification > mRNA methylation > adenosine N6-methylation

Genes assigned to this bin (1):
- Cpa.g.sc312.3
